MapMan bin: Photosynthesis > photophosphorylation > photosystem II > assembly and maintenance > HCF106 protein
Species: Arabidopsis thaliana
Database: MapMan bin assignment (Mercator4 X4, Ensembl Plants 39)
Identifier: 1.1.1.3.4
Parent bin: Photosynthesis > photophosphorylation > photosystem II > assembly and maintenance

Genes assigned to this bin (1):
- HCF106 (Bacterial sec-independent translocation protein mttA/Hcf106)
